UDP-alpha-D-glucuronate biosynthesis in Streptomyces phyllanthi

Class: Nucleotide-sugar biosynthesis. Proteins placed by automatic annotation (unreviewed entries).

Sub-pathway: UDP-alpha-D-glucuronate from UDP-alpha-D-glucose
Step 1 of 1: UDP-glucose 6-dehydrogenase (EC 1.1.1.22). Genes: FNH04_16415 (A0A5N8W1Q5), FNH04_25745 (A0A5N8W6S8)
  UDP-alpha-D-glucose + 2 NAD(+) + H2O = UDP-alpha-D-glucuronate + 2 NADH + 3 H(+) [RHEA:23596]
